Organism: Azospirillum lipoferum. Proteins placed by automatic annotation (unreviewed entries).

Sub-pathway: L-leucine from 3-methyl-2-oxobutanoate
Step 1 of 4: 2-isopropylmalate synthase (EC 2.3.3.13). Genes: leuA (FZ942_03840, A0A5A9GUR8)
  3-methyl-2-oxobutanoate + acetyl-CoA + H2O = (2S)-2-isopropylmalate + CoA + H(+) [RHEA:21524]
Step 2 of 4: 3-isopropylmalate dehydratase (EC 4.2.1.33). Genes: leuC (FZ942_26590, A0A5A9GE89), leuD (FZ942_26585, A0A5A9GED2), leuC (FZ942_20160, A0A5A9GIR2), leuD (FZ942_20165, A0A5A9GM61), leuD (FZ942_08260, A0A5A9GRG3), leuC (FZ942_02940, A0A5A9GUJ7)
  (2R,3S)-3-isopropylmalate = (2S)-2-isopropylmalate [RHEA:32287]
Step 3 of 4: 3-isopropylmalate dehydrogenase (EC 1.1.1.85). Genes: leuB (FZ942_08265, A0A5A9GTE0)
  (2R,3S)-3-isopropylmalate + NAD(+) = 4-methyl-2-oxopentanoate + CO2 + NADH [RHEA:32271]

Pathway: L-leucine biosynthesis (amino-acid biosynthesis) in Azospirillum lipoferum.
